Organism: Physcomitrium patens
Source: MapMan bin assignment (PLAZA 5.0)

Genes assigned to this bin (2):
- LOC112280112 (transcription initiation factor TFIID subunit 14b)
- LOC112289183 (transcription initiation factor TFIID subunit 14b)

MapMan bin: RNA biosynthesis > RNA polymerase II-dependent transcription > transcription co-activation > TFIId complex > component TAF14
Identifier: 15.3.4.2.9
Parent bin: RNA biosynthesis > RNA polymerase II-dependent transcription > transcription co-activation > TFIId complex
